Organism: Porphyromonas somerae. Proteins placed by automatic annotation (unreviewed entries).

Sub-pathway: biotin from 7,8-diaminononanoate
Step 2 of 2: biotin synthase (EC 2.8.1.6). Genes: bioB (HMPREF3185_00699, A0A134BAS7)
  (4R,5S)-dethiobiotin + (sulfur carrier)-SH + 2 reduced [2Fe-2S]-[ferredoxin] + 2 S-adenosyl-L-methionine = (sulfur carrier)-H + biotin + 2 5'-deoxyadenosine + 2 L-methionine + 2 oxidized [2Fe-2S]-[ferredoxin] [RHEA:22060]

Pathway: biotin biosynthesis (cofactor biosynthesis) in Porphyromonas somerae.
